EMBL GEMs Brevibacterium album DSM 18261: Transport, extracellular
Organism: Brevibacterium album DSM 18261
39 reactions and 33 genes.
The model file names no subsystems; reactions are grouped by the subsystem or pathway that their identifiers have in BiGG, VMH, KEGG or MetaCyc, so a group may be only a fragment of its pathway.

- 4-Aminobutanoate [extracellular space] + H+ [extracellular space] ⇌ 4-Aminobutanoate [cytosol] + H+ [cytosol]. 4 aminobutyrate reversible transport in via proton symport, encoded by WP_051297524.1.
- Acetoacetate [extracellular space] + H+ [extracellular space] ⇌ Acetoacetate [cytosol] + H+ [cytosol]. Acetoacetate transport via proton symport, encoded by WP_029089048.1.
- Acetaldehyde [extracellular space] ⇌ Acetaldehyde [cytosol]. Acetaldehyde reversible transport, spontaneous (no gene).
- 2-Oxoglutarate [extracellular space] + H+ [extracellular space] ⇌ 2-Oxoglutarate [cytosol] + H+ [cytosol]. 2 oxoglutarate reversible transport via symport, encoded by WP_084499442.1.
- L-Alanine [extracellular space] + H+ [extracellular space] ⇌ L-Alanine [cytosol] + H+ [cytosol]. L alanine reversible transport via proton symport, encoded by WP_035281908.1 or WP_084499761.1.
- L-Alanine [extracellular space] + Sodium [extracellular space] → L-Alanine [cytosol] + Sodium [cytosol]. Alanine-Sodium symporter, encoded by WP_051297978.1 or WP_084499761.1.
- L-Arginine [extracellular space] + H+ [extracellular space] → L-Arginine [cytosol] + H+ [cytosol]. L arganine reversible transport via proton symport, encoded by WP_035281564.1.
- L-Arginine [extracellular space] ⇌ L-Arginine [cytosol]. ARGtiDF, encoded by WP_035281564.1.
- Butyrate (n-C4:0) [extracellular space] + H+ [extracellular space] ⇌ Butyrate (n-C4:0) [cytosol] + H+ [cytosol]. Butyrate transport via proton symport, reversible, encoded by WP_029089048.1.
- Benzoate [extracellular space] ⇌ Benzoate [cytosol]. Benzoate transport (diffusion), spontaneous (no gene).
- Choline [extracellular space] + H+ [extracellular space] ⇌ Choline [cytosol] + H+ [cytosol]. Choline transport via proton symport, encoded by WP_084500211.1.
- CO2 [extracellular space] ⇌ CO2 [cytosol]. CO2 transporter via diffusion, spontaneous (no gene).
- Deoxycytidine [extracellular space] + H+ [extracellular space] → Deoxycytidine [cytosol] + H+ [cytosol]. Deoxycytidine transport in via proton symport, encoded by WP_084499835.1.
- Ethanolamine [extracellular space] ⇌ Ethanolamine [cytosol]. Ethanolamine transport via diffusion  extracellular, no gene assigned.
- Glycine [extracellular space] + H+ [extracellular space] ⇌ Glycine [cytosol] + H+ [cytosol]. Glycine reversible transport via proton symport, encoded by WP_084499761.1.
- Guanine [extracellular space] + H+ [extracellular space] → Guanine [cytosol] + H+ [cytosol]. Guanine reversible transport via proton symport, encoded by WP_084499498.1.
- H2O [extracellular space] ⇌ H2O [cytosol]. H2O transport via diffusion, encoded by WP_029090377.1 (can also be spontaneous).
- Hydrogen sulfide [extracellular space] ⇌ Hydrogen sulfide [cytosol]. H2St, spontaneous (no gene).
- H+ [extracellular space] + Hypoxanthine [extracellular space] → H+ [cytosol] + Hypoxanthine [cytosol]. Hypoxanthine reversible transport via proton symport, encoded by WP_084499498.1.
- H+ [extracellular space] + L-Idonate [extracellular space] ⇌ H+ [cytosol] + L-Idonate [cytosol]. L-idonate transport via proton symport, reversible (EC 3.6.3), encoded by WP_029089333.1.
- H+ [extracellular space] + Potassium [extracellular space] → H+ [cytosol] + Potassium [cytosol]. Potassium reversible transport  via proton symport, encoded by WP_051297598.1 or WP_051298234.1 or (WP_051298137.1 and WP_051298234.1).
- H+ [extracellular space] + L-Lysine [extracellular space] → H+ [cytosol] + L-Lysine [cytosol]. L lysine reversible transport via proton symport, encoded by WP_084499847.1.
- L-Lysine [extracellular space] ⇌ L-Lysine [cytosol]. LYStiDF, encoded by WP_035281564.1.
- Sodium [cytosol] + H+ [extracellular space] → H+ [cytosol] + Sodium [extracellular space]. Sodium proton antiporter  HNA is 11, encoded by WP_029088465.1 or WP_029088668.1 or WP_029089281.1 or WP_035280229.1 or WP_051297441.1 or WP_084499585.1 or WP_084499764.1 or WP_084500008.1.
- 2 Sodium [cytosol] + 3 H+ [extracellular space] → 3 H+ [cytosol] + 2 Sodium [extracellular space]. Sodium proton antiporter (H:NA is 1.5), encoded by WP_029089281.1.
- Nicotinamide [extracellular space] → Nicotinamide [cytosol]. Nicotinamide acid uptake, no gene assigned.
- Ammonium [extracellular space] ⇌ Ammonium [cytosol]. Ammonia reversible transport, encoded by WP_051298045.1 (can also be spontaneous).
- Nitric oxide [extracellular space] ⇌ Nitric oxide [cytosol]. NO transport (diffusion), no gene assigned.
- O2 [extracellular space] ⇌ O2 [cytosol]. O2 transport  diffusion, spontaneous (no gene).
- Ornithine [extracellular space] ⇌ Ornithine [cytosol]. Ornithine transport via diffusion, encoded by WP_035281564.1.
- H+ [extracellular space] + Phosphate [extracellular space] ⇌ H+ [cytosol] + Phosphate [cytosol]. Phosphate reversible transport via symport, encoded by WP_029088290.1.
- H+ [extracellular space] + (R)-Pantothenate [extracellular space] ⇌ H+ [cytosol] + (R)-Pantothenate [cytosol]. Pantothenate reversible transport via proton symport, encoded by WP_029088927.1.
- Sodium [extracellular space] + (R)-Pantothenate [extracellular space] ⇌ Sodium [cytosol] + (R)-Pantothenate [cytosol]. Pantothenate sodium symporter, encoded by WP_084500167.1.
- H+ [extracellular space] + L-Proline [extracellular space] ⇌ H+ [cytosol] + L-Proline [cytosol]. L proline reversible transport via proton symport, encoded by WP_029089289.1 or WP_029089359.1 or WP_051297315.1 or WP_084499983.1.
- Sodium [extracellular space] + L-Proline [extracellular space] → Sodium [cytosol] + L-Proline [cytosol]. Na+/Proline-L symporter, encoded by WP_029089289.1.
- Pyridoxine [extracellular space] ⇌ Pyridoxine [cytosol]. Pyridoxine transport via diffusion, no gene assigned.
- Spermidine [cytosol] + H+ [extracellular space] → H+ [cytosol] + Spermidine [extracellular space]. Spermidine transport out via proton antiport, encoded by WP_084500363.1.
- Urea [extracellular space] ⇌ Urea [cytosol]. Urea transport via facilitate diffusion, no gene assigned.
- H+ [extracellular space] + Uridine [extracellular space] → H+ [cytosol] + Uridine [cytosol]. Uridine transport in via proton symport, encoded by WP_084499835.1.

Genes: WP_051297524.1, WP_029089048.1, WP_084499442.1, WP_035281908.1, WP_084499761.1, WP_051297978.1, WP_035281564.1, WP_084500211.1, WP_084499835.1, WP_084499498.1, WP_029090377.1, WP_029089333.1, WP_051297598.1, WP_051298234.1, WP_051298137.1, WP_084499847.1, WP_029088465.1, WP_029088668.1, WP_029089281.1, WP_035280229.1, WP_051297441.1, WP_084499585.1, WP_084499764.1, WP_084500008.1, WP_051298045.1, WP_029088290.1, WP_029088927.1, WP_084500167.1, WP_029089289.1, WP_029089359.1, WP_051297315.1, WP_084499983.1, WP_084500363.1